Organism: Limosilactobacillus frumenti DSM 13145. Proteins placed by automatic annotation (unreviewed entries).

Sub-pathway: nicotinate D-ribonucleotide from nicotinate
Step 1 of 1: nicotinate phosphoribosyltransferase (EC 6.3.4.21). Genes: FD27_GL001272 (A0A0R1PCY7), FD27_GL000021 (A0A0R1PFL1)
  5-phospho-alpha-D-ribose 1-diphosphate + nicotinate + ATP + H2O = nicotinate beta-D-ribonucleotide + ADP + phosphate + diphosphate [RHEA:36163]

Sub-pathway: deamido-NAD(+) from nicotinate D-ribonucleotide
Step 1 of 1: nicotinate-nucleotide adenylyltransferase (EC 2.7.7.18). Genes: nadD (FD27_GL001160, A0A0R1PG19)
  nicotinate beta-D-ribonucleotide + ATP + H(+) = deamido-NAD(+) + diphosphate [RHEA:22860]

Sub-pathway: NAD(+) from deamido-NAD(+) (ammonia route)
Step 1 of 1: NAD(+) synthase (EC 6.3.1.5). Genes: nadE (FD27_GL000022, A0A0R1PI06)
  deamido-NAD(+) + NH4(+) + ATP = AMP + diphosphate + NAD(+) + H(+) [RHEA:21188]

Pathway: NAD(+) biosynthesis (cofactor biosynthesis) in Limosilactobacillus frumenti DSM 13145.
